A KEGG organism pathway
Organism: Thermostichus vulcanus (Prokaryotes > Bacteria > Cyanobacteriota > Thermostichus)
Genes are placed on KEGG's reference pathway by orthology. The organism may not use every step.

Interactions and regulation (reference wiring, genes placed by orthology):
- Sulfate/Thiosulfate is linked to the complex of cysA + cysW + cysT (relation type not given).
- Orthophosphate is linked to the complex of NIES2134_120900 [pstB] + NIES2134_120890 [pstA] + NIES2134_120880 [pstC] + NIES2134_120870 [pstS]/NIES2134_117800 [pstS] (relation type not given).
- HCO3- is linked to the complex of cmpD + cmpC + cmpB + cmpA (relation type not given).
- Nitrate/Nitrite/Cyanate is linked to the complex of nrtD + nrtC + nrtB + nrtA (relation type not given).
- Fe3+ is linked to the complex of NIES2134_114190 [afuC] + NIES2134_116300 [afuB] + NIES2134_107790 [afuA] (relation type not given).
- Lipopolysaccharide is linked to the complex of NIES2134_114880 [lptB] + NIES2134_114870 [lptG]/NIES2134_100120 [lptG] (relation type not given).
- Maltose/Maltodextrin is linked to NIES2134_104440 [msmX]/NIES2134_116770 [msmX] (relation type not given).
- Galactose oligosaccharide/Cyclomaltodextrin/Maltodextrin is linked to NIES2134_104440 [msmX]/NIES2134_116770 [msmX] (relation type not given).
- L-Valine/L-Leucine/L-Isoleucine is linked to the complex of NIES2134_119320 [livF] + NIES2134_120380 [livG] + NIES2134_108150 [livM] + NIES2134_115950 [livH] + NIES2134_110410 [livK] (relation type not given).
- Melibiose/Raffinose/Isomaltotriose is linked to NIES2134_104440 [msmX]/NIES2134_116770 [msmX] (relation type not given).
- Mannitol/D-Sorbitol is linked to NIES2134_104440 [msmX]/NIES2134_116770 [msmX] (relation type not given).
- Glycine/L-Alanine/L-Glutamine is linked to the complex of NIES2134_103620 [natE] + NIES2134_112350 [natA] + NIES2134_115400 [natD] + NIES2134_112340 [natC] + NIES2134_102380 [natB] (relation type not given).
- Urea is linked to the complex of NIES2134_109080 [urtE] + NIES2134_109090 [urtD] + NIES2134_109100 [urtC] + NIES2134_109110 [urtB] + NIES2134_109120 [urtA] (relation type not given).
- Sucrose/Maltose/alpha,alpha-Trehalose is linked to NIES2134_104440 [msmX]/NIES2134_116770 [msmX] (relation type not given).
- Cellobiose is linked to NIES2134_104440 [msmX]/NIES2134_116770 [msmX] (relation type not given).
- Chitobiose is linked to the complex of NIES2134_111660 [chiG] + NIES2134_102700 [chiF] + NIES2134_122700 [chiE] (relation type not given).
- alpha-1,5-L-Arabinobiose/alpha-1,5-L-Arabinotriose/alpha-1,5-L-Arabinotetraose is linked to NIES2134_104440 [msmX]/NIES2134_116770 [msmX] (relation type not given).
- Chitobiose is linked to NIES2134_104440 [msmX]/NIES2134_116770 [msmX] (relation type not given).
- Phospholipid is linked to the complex of NIES2134_100520 [mlaF] + ycf63 + NIES2134_107450 [mlaD] (relation type not given).
- Manganese is linked to the complex of NIES2134_111010 [mntA] + NIES2134_107710 [mntB] + NIES2134_111000 [mntC] (relation type not given).
- D-Glucose/D-Mannose is linked to NIES2134_104440 [msmX]/NIES2134_116770 [msmX] (relation type not given).
- Zinc cation is linked to the complex of NIES2134_122850 [znuC] + NIES2134_103160 [znuB] + NIES2134_122840 [znuA] (relation type not given).
- Cobalt ion is linked to the complex of NIES2134_119680 [cbiQ]/NIES2134_101250 [cbiQ] + NIES2134_111300 [cbiM]/NIES2134_101230 [cbiM] + NIES2134_112580 [cbiO]/NIES2134_101260 [cbiO] + NIES2134_101240 [cbiN] (relation type not given).
- Nickel is linked to the complex of NIES2134_119680 [cbiQ]/NIES2134_101250 [cbiQ] + NIES2134_111300 [cbiM]/NIES2134_101230 [cbiM] + NIES2134_112580 [cbiO]/NIES2134_101260 [cbiO] (relation type not given).
- Biotin is linked to NIES2134_110190 [bioY] (relation type not given).
- Biotin is linked to the complex of NIES2134_104110 [ecfT] + NIES2134_108430 [ecfA1] + NIES2134_110190 [bioY] + NIES2134_101040 [ecfA2] (relation type not given).

Genes:
- sbpA (NIES2134_101010): sulfate transport system substrate-binding protein [K23163]
- cysT (NIES2134_101000): sulfate transport system permease protein [K02046]
- cysW (NIES2134_100990): sulfate transport system permease protein [K02047]
- cysA (NIES2134_116060): sulfate transport system ATP-binding protein [K02045; EC 7.3.2.3]
- nrtA (NIES2134_111980): nitrate/nitrite transport system substrate-binding protein [K15576]
- nrtB (NIES2134_111970): nitrate/nitrite transport system permease protein [K15577]
- nrtC (NIES2134_111960): nitrate/nitrite transport system ATP-binding protein [K15578; EC 7.3.2.4]
- nrtD (NIES2134_111950): nitrate/nitrite transport system ATP-binding protein [K15579]
- cmpA (NIES2134_119270): bicarbonate transport system substrate-binding protein [K11950]
- cmpB (NIES2134_119280): bicarbonate transport system permease protein [K11951]
- cmpC (NIES2134_119290): bicarbonate transport system ATP-binding protein [K11952; EC 7.3.2.-]
- cmpD (NIES2134_119300): bicarbonate transport system ATP-binding protein [K11953; EC 7.3.2.-]
- NIES2134_107790: iron binding protein component of ABC iron transporter [K02012]
- NIES2134_116300: iron(III) ABC transporter, permease protein [K02011]
- NIES2134_114190: ABC transporter ATP-binding protein [K02010; EC 7.2.2.7]
- NIES2134_104440: sugar ABC transporter ATP-binding protein [K10112; EC 7.5.2.-]
- NIES2134_116770: sugar ABC transporter ATP-binding protein [K10112; EC 7.5.2.-]
- NIES2134_122700: sugar ABC transporter, periplasmic sugar-binding protein [K17244]
- NIES2134_102700: sugar ABC transporter permease protein [K17245]
- NIES2134_111660: sugar transport system permease protein [K17246]
- NIES2134_107450: hypothetical protein [K02067]
- ycf63 (NIES2134_102120): hypothetical protein [K02066]
- NIES2134_100520: ABC transporter ATP-binding protein [K02065]
- NIES2134_120870: phosphate ABC transporter periplasmic phosphate-binding protein [K02040]
- NIES2134_117800: phosphate ABC transporter periplasmic phosphate-binding protein [K02040]
- NIES2134_120880: phosphate ABC transporter, permease protein [K02037]
- NIES2134_120890: phosphate ABC transporter, permease protein [K02038]
- NIES2134_120900: phosphate ABC transporter, ATP-binding protein [K02036; EC 7.3.2.1]
- NIES2134_110410: branched-chain amino acid ABC transporter periplasmic amino acid-binding protein [K01999]
- NIES2134_115950: branched-chain amino acid ABC transporter permease protein [K01997]
- NIES2134_108150: branched-chain amino acid ABC transporter permease protein [K01998]
- NIES2134_120380: branched-chain amino acid ABC transporter ATP-binding protein [K01995]
- NIES2134_119320: branched-chain amino acid ABC transporter ATP-binding protein [K01996]
- NIES2134_102380: ABC transporter amino acid-binding protein [K11954]
- NIES2134_112340: branched-chain amino acid ABC transporter permease protein [K11955]
- NIES2134_115400: branched-chain amino acid ABC transporter permease protein [K11956]
- NIES2134_112350: branched-chain amino acid ABC transporter ATP-binding protein [K11957]
- NIES2134_103620: branched-chain amino acid ABC transporter ATP-binding protein [K11958]
- NIES2134_109120: ABC transporter substrate-binding protein [K11959]
- NIES2134_109110: ABC transporter permease protein [K11960]
- NIES2134_109100: ABC transporter permease protein [K11961]
- NIES2134_109090: ABC transporter ATP-binding protein [K11962]
- NIES2134_109080: putative branched chain ABC transporter ATP-binding protein [K11963]
- NIES2134_111000: chelated iron ABC transporter, periplasmic-binding protein [K11601]
- NIES2134_107710: iron ABC transporter, permease protein [K11602]
- NIES2134_111010: chelated iron ABC transporter, ATP-binding protein [K11603; EC 7.2.2.5]
- NIES2134_122840: ABC transporter substrate-binding protein [K09815]
- NIES2134_103160: zinc ABC transporter, permease protein [K09816]
- NIES2134_122850: ABC transporter ATP-binding protein [K09817; EC 7.2.2.20]
- NIES2134_101240: cobalt transport protein CbiN [K02009]
- NIES2134_111300: cobalamin biosynthesis protein M [K02007]
- NIES2134_101230: cobalamin biosynthesis protein M [K02007]
- NIES2134_119680: hypothetical protein [K02008]
- NIES2134_101250: cobalt ABC transporter, permease protein CbiQ [K02008]
- NIES2134_112580: ABC transporter ATP-binding protein [K02006]
- NIES2134_101260: cobalt ABC transporter, ATP-binding protein CbiO [K02006]
- NIES2134_111290: hypothetical protein [K16915]
- NIES2134_110190: hypothetical protein [K03523]
- NIES2134_104110: hypothetical protein [K16785]
- NIES2134_108430: ABC transporter ATP-binding protein [K16786; EC 7.-.-.-]
- NIES2134_101040: ABC transporter ATP-binding protein [K16787; EC 7.-.-.-]
- NIES2134_114870: hypothetical protein [K11720]
- NIES2134_100120: hypothetical protein [K11720]
- NIES2134_114880: ABC transporter ATP-binding protein [K06861; EC 7.5.2.5]
- NIES2134_120060: hypothetical protein [K09811]
- NIES2134_120070: cell division ATP-binding protein FtsE [K09812]
- NIES2134_105860: ABC transporter ATP-binding protein [K18889]
- NIES2134_108220: ABC transporter ATP-binding protein [K18890]
- NIES2134_115640: ABC transporter ATP-binding protein [K06160]
- NIES2134_105040: ABC transporter ATP-binding protein [K02471]

Name of this pathway: ABC transporters - Thermostichus vulcanus
KEGG pathway tvn02010
Class: Environmental Information Processing > Membrane transport

The ATP-binding cassette (ABC) transporters form one of the largest known protein families, and are widespread in bacteria, archaea, and eukaryotes. They couple ATP hydrolysis to active transport of a wide variety of substrates such as ions, sugars, lipids, sterols, peptides, proteins, and drugs. The structure of a prokaryotic ABC transporter usually consists of three components; typically two integral membrane proteins each having six transmembrane segments, two peripheral proteins that bind and hydrolyze ATP, and a periplasmic (or lipoprotein) substrate-binding protein. Many of the genes for the three components form operons as in fact observed in many bacterial and archaeal genomes. On the other hand, in a typical eukaryotic ABC transporter, the membrane spanning protein and the ATP-binding protein are fused, forming a multi-domain protein with the membrane-spanning domain (MSD) and the nucleotide-binding domain (NBD).
